One subsystem of Gut microbiome atlas model msp_0487, a genome-scale metabolic model of unclassified Clostridiales 5 (metagenomic species pangenome msp_0487): 5 reactions.
The model file names no subsystems; reactions are grouped by the subsystem or pathway that their identifiers have in BiGG, VMH, KEGG or MetaCyc, so a group may be only a fragment of its pathway.

1. Sphinganine:NADP+ 3-oxidoreductase, EC 1.1.1.102
   NADPH + H+ + 3-Dehydrosphinganine => NADP + Sphinganine  (cytosol)

2. beta-D-Galactosyl-1,4-beta-D-glucosylceramide galactohydrolase, EC 3.2.1.23
   H2O + LacCer => beta D-Galactose + Glucocerebroside  (cytosol)

3. D-Glucosyl-N-acylsphingosine glucohydrolase, EC 3.2.1.45
   H2O + Glucocerebroside => D-Glucose + Ceramide  (cytosol)

4. Acylneuraminyl hydrolase, EC 3.2.1.18
   H2O + GM4 => Neu5Ac + Cerebroside  (cytosol)

5. beta-D-Galactosyl-1,4-beta-D-glucosylceramide galactohydrolase, EC 3.2.1.23
   H2O + LacCer => Galactose + Glucocerebroside  (cytosol)

Subsystem: Sphingolipid metabolism